Organism: Danio rerio

Inferred computationally, by protein orthology, from the curated human pathway; names of forms and residue numbers follow that pathway's proteins.

Steps, following the curated links (steps without a link are placed after those that make their inputs):

Step 1. MDP elicits a NOD2 response
NOD2 + MDP => MDP:NOD2
Location: cytosol
Where:
  MDP = muramyl dipeptide
  MDP:NOD2 = complex of NOD2, MDP
PMID: 19701189, 21251876, 12527755, 12514169
Followed by: step 2

Step 2. Activated NOD2 oligomerizes
6 MDP:NOD2 => MDP:NOD2 oligomer
Location: cytosol
Where:
  MDP:NOD2 oligomer = complex of 6 MDP:NOD2
PMID: 15967716, 17377525, 10880512, 17303577
Followed by: step 3

Step 3. Activated NOD oligomer recruites RIP2 (RICK)
6 RIPK2 + MDP:NOD2 oligomer => PAMP:NOD oligomer:RIP2
Location: cytosol
Where:
  PAMP:NOD oligomer:RIP2 = complex of 6 RIPK2, MDP:NOD2 oligomer
PMID: 10880512, 19473975, 10329646, 10224040, 11087742, 17348859
Followed by: step 7, step 4

Step 4. RIP2 binds NEMO
IKBKG + PAMP:NOD oligomer:RIP2 => PAMP:NOD oligomer:RIP2:NEMO
Location: cytosol
Where:
  PAMP:NOD oligomer:RIP2:NEMO = complex of IKBKG, PAMP:NOD oligomer:RIP2
PMID: 18079694
Followed by: step 5

Step 5. RIP2 induces K63-linked ubiquitination of NEMO
PAMP:NOD oligomer:RIP2:NEMO + K63polyUb => PAMP:NOD oligomer:RIP2:K63-Ub-K285-NEMO
Location: cytosol
Catalysed by: TRAF6 E3/E2 ubiquitin ligase complex, ubiquitin-protein transferase activity (EC 6.3.2.19)
Where:
  PAMP:NOD oligomer:RIP2:K63-Ub-K285-NEMO = complex of PAMP:NOD oligomer:RIP2, Ub-285-IKBKG
  Ub-285-IKBKG: with ubiquitinylated lysine at 285
  TRAF6 E3/E2 ubiquitin ligase complex = complex of TRAF6, UBE2N:UBE2V1
  UBE2N:UBE2V1 = complex of Homologues of UBE2N, UBE2V1
  Homologues of UBE2N = any of ube2nb, ube2na
PMID: 17562858
Followed by: step 6

Step 6. CYLD deubiquitinates NEMO
PAMP:NOD oligomer:RIP2:K63-Ub-K285-NEMO => PAMP:NOD oligomer:RIP2:NEMO + K63polyUb
Location: cytosol
Catalysed by: CYLD, K63-linked deubiquitinase activity
PMID: 15620648, 12917691

Step 7. RIP2 is K63 polyubiquitinated
PAMP:NOD oligomer:RIP2:NEMO + 6 K63polyUb => PAMP:NOD oligomer:K63-polyUb-RIP2:NEMO
Location: cytosol
Catalysed by: RIP2 ubiquitin ligases, ubiquitin-like protein transferase activity
Where:
  PAMP:NOD oligomer:K63-polyUb-RIP2:NEMO = complex of PAMP:NOD oligomer:K63-Ub-RIP2, IKBKG
  PAMP:NOD oligomer:K63-Ub-RIP2 = complex of MDP:NOD2 oligomer, 6 Ub-209-RIPK2 (ripk2)
  Ub-209-RIPK2 (ripk2): with ubiquitinylated lysine at 209
  RIP2 ubiquitin ligases = any of itchb, TRAF6 E3/E2 ubiquitin ligase complex, birc2
PMID: 19464198, 17562858, 17947236, 18079694, 19592251

Step 8. TAK1 is activated
PAMP:NOD oligomer:K63-polyUb-RIP2:NEMO:TAK1 complex [plasma membrane] => PAMP:NOD oligomer:K63-polyUb-RIP2:NEMO:activated TAK1 complex [cytosol]
Where:
  PAMP:NOD oligomer:K63-polyUb-RIP2:NEMO:TAK1 complex = complex of PAMP:NOD oligomer:K63-polyUb-RIP2:NEMO, TAK1 complex
  TAK1 complex = complex of MAP3K7, TAB2,TAB3, Ghost homologue of TAB1
  TAB2,TAB3 = any of TAB2, TAB3
  PAMP:NOD oligomer:K63-polyUb-RIP2:NEMO:activated TAK1 complex = complex of TAK1 complex, PAMP:NOD oligomer:K63-polyUb-RIP2:NEMO
PMID: 14633987, 15327770, 10702308

Step 9. Activation of p38 MAPK
p38 MAPK + 8 ATP => Phospho-p38 MAPK + 8 ADP
Location: cytosol
Catalysed by: p-S207,T211-MAP2K6 (map2k6), MAP kinase kinase activity (EC 2.7.12.2)
Where:
  p38 MAPK = any of Homologues of MAPK14, MAPK11, MAPK13, MAPK12 (mapk12a)
  Homologues of MAPK14 = any of MAPK14 (mapk14b), MAPK14 (mapk14a)
  Phospho-p38 MAPK = any of Homologues of p-T180,Y182-MAPK14, p-T180,Y182-MAPK11 (mapk11), p-T180,Y182-MAPK13 (mapk13), p-T183,Y185-MAPK12 (mapk12a)
  Homologues of p-T180,Y182-MAPK14 = any of p-T180,Y182-MAPK14 (mapk14b), p-T180,Y182-MAPK14 (mapk14a)
  p-T180,Y182-MAPK14 (mapk14b): with O-phospho-L-threonine at 180, O4'-phospho-L-tyrosine at 182
  p-T180,Y182-MAPK14 (mapk14a): with O-phospho-L-threonine at 180, O4'-phospho-L-tyrosine at 182
  p-T180,Y182-MAPK11 (mapk11): with O-phospho-L-threonine at 180, O4'-phospho-L-tyrosine at 182
  p-T180,Y182-MAPK13 (mapk13): with O-phospho-L-threonine at 180, O4'-phospho-L-tyrosine at 182
  p-T183,Y185-MAPK12 (mapk12a): with O-phospho-L-threonine at 183, O-phospho-L-threonine at 185
  p-S207,T211-MAP2K6 (map2k6): with O-phospho-L-serine at 207, O-phospho-L-threonine at 211
PMID: 9430721, 8663524, 7693711, 15686620, 10066767, 8633070

Step 10. AAMP binds NOD2
AAMP + NOD2 => AAMP:NOD2
Location: cytosol
Where:
  AAMP:NOD2 = complex of AAMP, NOD2
PMID: 19535145

Members (20): E7FEV5, aamp, birc2, ikbkg, itchb, map2k6, map3k7, mapk11, mapk12a, mapk13, mapk14a, mapk14b, nod2, ripk2, tab2, tab3, traf6, ube2na, ube2nb, ube2v1

These steps make up the pathway: NOD1/2 Signaling Pathway
Reactome R-DRE-168638; GO: nucleotide-binding domain, leucine rich repeat containing receptor signaling pathway (GO:0035872)

Parent pathway: Nucleotide-binding domain, leucine rich repeat containing receptor (NLR) signaling pathways

PMID: 15952891, 18585455, 18928408, 18342009, 18079694, 18414735, 17348859